Tetrahydrofolate biosynthesis in Pandoraea terrae

Class: Cofactor biosynthesis. Proteins placed by automatic annotation (unreviewed entries).

Sub-pathway: 7,8-dihydrofolate from 2-amino-4-hydroxy-6-hydroxymethyl-7,8-dihydropteridine diphosphate and 4-aminobenzoate
Step 2 of 2: tetrahydrofolate synthase (EC 6.3.2.17); dihydrofolate synthase (EC 6.3.2.12). Genes: PTE30175_02813 (A0A5E4VYV3)
  (6S)-5,6,7,8-tetrahydrofolyl-(gamma-L-Glu)(n) + L-glutamate + ATP = (6S)-5,6,7,8-tetrahydrofolyl-(gamma-L-Glu)(n+1) + ADP + phosphate + H(+) [RHEA:10580]
  7,8-dihydropteroate + L-glutamate + ATP = 7,8-dihydrofolate + ADP + phosphate + H(+) [RHEA:23584]
  (6R)-5,10-methylenetetrahydrofolyl-(gamma-L-Glu)(n) + L-glutamate + ATP = (6R)-5,10-methylenetetrahydrofolyl-(gamma-L-Glu)(n+1) + ADP + phosphate + H(+) [RHEA:51912]
  10-formyltetrahydrofolyl-(gamma-L-Glu)(n) + L-glutamate + ATP = 10-formyltetrahydrofolyl-(gamma-L-Glu)(n+1) + ADP + phosphate + H(+) [RHEA:51904]

Sub-pathway: 5,6,7,8-tetrahydrofolate from 7,8-dihydrofolate
Step 1 of 1: dihydrofolate reductase (EC 1.5.1.3). Genes: PTE30175_03700 (A0A5E4XCI2)
  (6S)-5,6,7,8-tetrahydrofolate + NADP(+) = 7,8-dihydrofolate + NADPH + H(+) [RHEA:15009]

Not placed at a step:
Other members. Genes: PTE30175_05060 (A0A5E4Z8R3)
